2-oxobutanoate degradation I

Organism: Homo sapiens
Source: HumanCyc 17.1
This pathway was predicted computationally in this organism.

Identifier: PWY-5130
Synonyms: 2-oxobutyrate catabolism; 2-oxobutyrate degradation
Pathway class: 2-Oxobutanoate Degradation
Evidence: computational

Steps:
1. coenzyme A + NAD+ + 2-oxobutanoate => CO2 + NADH + propanoyl-CoA (EC 1.2.1.25; RXN-7790)
   enzyme: 2-oxobutanoate dehydrogenase, encoded by DLD + BCKDHA + DBT + BCKDHB; evidence: experimental, PMID 3718468. Note: The mammalian mitochondrial branched-chain α-keto acid dehydrogenase complex (BCDHC) catalyzes the oxidative decarboxylation of branched-chain α -keto acids derived from L-leucine, L-isoleucine, and L-valine to branched-chain acyl-CoAs. The reaction products are indirectly channeled into the TCA cycle or linked to lipid and cholesterol biosynthesis. This enzyme belongs to the 2-oxo acid dehydrogenase complex family, which also includes the pyruvate dehydrogenase, the 2-ketoglutarate dehydrogenase complex, the glycine cleavage, and the acetoin dehydrogenase complex. All of these proteins function at strategic points in (usually aerobic) catabolic pathways and are subject to stringent control [PMID 9655933]. With the exception of the glycine cleavage, the 2-oxo acid dehydrogenase complexes share a common structure. They consist of three main components, namely a 2-oxo acid dehydrogenase (E1), a dihydrolipoamide acyltransferase (E2), and dihydrolipoamide dehydrogenase (E3). The E1 component is either a heterotetramer composed of two types of subunits, or a homodimer, made up of a single type of subunit. In all cases described so far many copies of each subunit assemble to form the full complex. For example, the Escherichia coli pyruvate dehydrogenase comprises of 24, 24, and 12 units of the E1, E2, and E3 components, respectively. The core is made of either 24 or 60 E2 units, which contain the lipoyl active site in the form of lipoyllysine, as well as binding sites for the other two subunits (60 subunits cores are found in the PDH complexes from mammalian and avian tissues, fungi, and the Gram positive bacterium Geobacillus stearothermophilus) [PMID 11477096]. Cryoelectron microscopy of PDHC from Geobacillus stearothermophilus [PMID 12411477] and ox kidney [PMID 11752427] has revealed that the E2 inner core is surrounded by an outer shell of E1 and E3 components, with the lipoyl domains confined to the annular space between them where they must make successive journeys between the three types of active sites (E1-E3), which are physically far apart [PMID 12795594]. E1, which contains a thiamine diphosphate cofactor, catalyzes the binding of the 2-oxo acid to the lipoyl group of E2, which then transfers an acyl group (the nature of the acyl group depends on the particular enzyme) to coenzyme A, forming an acyl-CoA, while reducing the lipoyl group to dihydrolipoyl. E3 then transfers the protons to NAD, forming NADH and restoring the dihydrolipoyllysine group back to lipoyllysine. In the case of the mammalian branched-chain α-keto acid dehydrogenase complex, the E1 component is a heterotetrameric α2β2 subcomplex [PMID 283398]. The complex also contains two regulatory enzymes, the BCD kinase and the BCD phosphatase that regulate its activity by phosphorylation (inactivation) and dephosphorylation (activation) cycles [PMID 9381974].
2. bicarbonate + propanoyl-CoA + ATP <=> ADP + (S)-methylmalonyl-CoA + H+ + phosphate (EC 6.4.1.3; PROPIONYL-COA-CARBOXY-RXN)
   enzyme: propionyl-CoA carboxylase, encoded by PCCA + PCCB
3. (S)-methylmalonyl-CoA => (R)-methylmalonyl-CoA (EC 5.1.99.1; METHYLMALONYL-COA-EPIM-RXN)
   enzyme: Methylmalonyl-CoA epimerase, mitochondrial, encoded by MCEE
4. (R)-methylmalonyl-CoA <=> succinyl-CoA (EC 5.4.99.2; METHYLMALONYL-COA-MUT-RXN)
   enzyme: Methylmalonyl-CoA mutase, mitochondrial, encoded by MMUT; located in mitochondrion

Genes (8): DLD, BCKDHA, DBT, BCKDHB, PCCA, PCCB, MCEE, MMUT
